A KEGG organism pathway
Organism: Kwoniella shivajii (Eukaryotes > Fungi > Basidiomycetes > Tremellomycetes)
The steps and any description are KEGG's general ones. This genome's genes are matched to them by orthology.

Reaction sequence 1:
(1) Pimeloyl-[acyl-carrier protein] => 8-Amino-7-oxononanoate. Pimeloyl-[acyl-carrier protein] + L-Alanine <=> 8-Amino-7-oxononanoate + Acyl-carrier protein + CO2 (R10124, EC 2.3.1.47). Catalysed by 8-amino-7-oxononanoate synthase: IL334_003272 (87955403).
(2) New starting compound: Pimeloyl-CoA => 8-Amino-7-oxononanoate. Pimeloyl-CoA + L-Alanine <=> 8-Amino-7-oxononanoate + CoA + CO2 (R03210, EC 2.3.1.47). Catalysed by 8-amino-7-oxononanoate synthase: IL334_003272.
(3) 8-Amino-7-oxononanoate => 7,8-Diaminononanoate. S-Adenosyl-L-methionine + 8-Amino-7-oxononanoate <=> S-Adenosyl-4-methylthio-2-oxobutanoate + 7,8-Diaminononanoate (R03231, EC 2.6.1.62). Catalysed by bifunctional dethiobiotin synthetase / spermidine---8-amino-7-oxononanoate transaminase: IL334_003863 (87955994).
(4) 7,8-Diaminononanoate => Dethiobiotin. ATP + 7,8-Diaminononanoate + CO2 <=> ADP + Orthophosphate + Dethiobiotin (R03182, EC 6.3.3.3). Catalysed by bifunctional dethiobiotin synthetase / spermidine---8-amino-7-oxononanoate transaminase: IL334_003863.
(5) Dethiobiotin => Biotin. Dethiobiotin + Sulfur donor + 2 S-Adenosyl-L-methionine + 2 e- + 2 H+ <=> Biotin + 2 L-Methionine + 2 5'-Deoxyadenosine (R01078, EC 2.8.1.6). Catalysed by biotin synthase: IL334_005836 (87957966).

Further reactions:
8-Amino-7-(carboxyamino)nonanoate => Dethiobiotin. 8-Amino-7-(carboxyamino)nonanoate + ATP <=> Dethiobiotin + ADP + Orthophosphate (R12934, EC 6.3.3.3). Catalysed by bifunctional dethiobiotin synthetase / spermidine---8-amino-7-oxononanoate transaminase: IL334_003863.
8-Amino-7-oxononanoate => 7,8-Diaminononanoate. Spermidine + 8-Amino-7-oxononanoate <=> N-(3-Aminopropyl)-4-aminobutanal + 7,8-Diaminononanoate (R13517, EC 2.6.1.127). Catalysed by bifunctional dethiobiotin synthetase / spermidine---8-amino-7-oxononanoate transaminase: IL334_003863.
Biotin => Biotinyl-5'-AMP. ATP + Biotin <=> Diphosphate + Biotinyl-5'-AMP (R01074, EC 6.3.4.10, 6.3.4.11, 6.3.4.15, 6.3.4.9). Catalysed by biotin---protein ligase: IL334_002647 (87954778).
Biotinyl-5'-AMP => Holo-[carboxylase]. Biotinyl-5'-AMP + Apo-[carboxylase] <=> AMP + Holo-[carboxylase] (R05145, EC 6.3.4.10, 6.3.4.11, 6.3.4.15, 6.3.4.9). Catalysed by biotin---protein ligase: IL334_002647.

This pathway is Biotin metabolism - Kwoniella shivajii.
KEGG pathway ksh00780
Class: Metabolism > Metabolism of cofactors and vitamins

Biotin (vitamin H or vitamin B7) is the essential cofactor of biotin-dependent carboxylases, such as pyruvate carboxylase and acetyl-CoA carboxylase. Mammals cannot synthesize biotin, while in bacteria, fungi, and plants it is synthesized from pimelate thioester through different pathways. In E. coli and many organisms, pimelate thioester is derived from malonyl-ACP. The pathway starts with the methylation to malonyl-ACP methyl ester, followed by the fatty acid chain elongation cycle to form pimeloyl-ACP methyl ester, which is then demethylated to form pimeloyl-ACP. Pimeloyl-ACP is converted to biotin through the final four steps in the biotin bicyclic ring assembly, which are conserved among biotin-producing organisms. In B. subtilis, biotin is derived from pimeloyl-ACP formed by oxidative cleavage of long-chain acyl-ACPs. Some bacteria synthesize biotin from pimeloyl-CoA derived from pimelate. Biotin is covalently attached to biotin-dependent carboxylase by biotin protein ligase, also known as holocarboxylase synthase in mammals, to form an active holocarboxylase. After degradation of the biotinylated carboxylase into biocytin, it is further degraded by biotinidase to release free biotin, which is recycled in holocarboxylase synthesis. Biotin is catabolized by beta-oxidation of the valeric acid side chain or oxidation of sulfur in the heterocyclic ring.

Modules complete in this genome:
Biotin biosynthesis, pimeloyl-ACP/CoA => biotin (M00123)
